Vang04g00270 targets
Vigna angularis, PlantRegMap

Method: promoter motif matches that lie in conserved elements or pass the FunTFBS conservation filter

Targets with a functional binding site (FunTFBS) (22):
Vang0010ss01510, Vang0013ss01100, Vang0045ss01260, Vang0058ss00800, Vang0069ss01200, Vang0082s00040, Vang01g00170, Vang01g15990, Vang0279s00080, Vang02g04040, Vang02g04350, Vang04g09680, Vang06g11220, Vang06g18460, Vang06g20230, Vang07g01060, Vang07g04540, Vang07g05270, Vang0874s00030, Vang08g04680, Vang09g02700, Vang11g04810

Targets with a motif in a conserved element (50):
Vang0002ss01800, Vang0010ss00340, Vang0010ss03180, Vang0021ss01060, Vang0021ss02820, Vang0032ss00880, Vang0033ss01670, Vang0057ss00680, Vang0071ss00420, Vang01g18350, Vang0255s00110, Vang0268s00390, Vang02g01380, Vang02g10450, Vang0349s00130, Vang03g00020, Vang03g01000, Vang03g03940, Vang03g04540, Vang03g04950, Vang03g06550, Vang03g10380, Vang03g10410, Vang03g12430, Vang0483s00110,
Vang0496s00090, Vang04g01790, Vang04g05890, Vang04g10540, Vang04g17100, Vang05g01850, Vang05g07890, Vang05g08960, Vang06g01120, Vang06g14470, Vang06g15810, Vang06g19910, Vang06g21050, Vang0733s00060, Vang0775s00030, Vang09g06260, Vang10g00380, Vang10g01450, Vang10g06160, Vang11g01000, Vang11g01050, Vang11g04110, Vang11g04800, Vang11g12460, Vang11g13500
